Organism: Hydrogenophaga aromaticivorans. Proteins placed by automatic annotation (unreviewed entries).

Sub-pathway: 2-oxobutanoate from L-threonine
Step 1 of 1: threonine ammonia-lyase (EC 4.3.1.19). Genes: ilvA (F3K02_02625, A0A7Y8GSP6)
  L-threonine = 2-oxobutanoate + NH4(+) [RHEA:22108]

Sub-pathway: L-isoleucine from 2-oxobutanoate
Step 1 of 4: acetolactate synthase (EC 2.2.1.6). Genes: ilvN (F3K02_07675, A0A7Y8GUJ9), F3K02_07680 (A0A7Y8GVB6)
  2 pyruvate + H(+) = (2S)-2-acetolactate + CO2 [RHEA:25249]
Step 2 of 4: ketol-acid reductoisomerase (NADP(+)) (EC 1.1.1.86); ketol-acid reductoisomerase [NAD(P)(+)] (EC 1.1.1.383). Genes: ilvC (F3K02_07670, A0A7Y8GVY1)
  (2R)-2,3-dihydroxy-3-methylbutanoate + NADP(+) = (2S)-2-acetolactate + NADPH + H(+) [RHEA:22068]
  (2R,3R)-2,3-dihydroxy-3-methylpentanoate + NADP(+) = (S)-2-ethyl-2-hydroxy-3-oxobutanoate + NADPH + H(+) [RHEA:13493]
Step 3 of 4: dihydroxy-acid dehydratase (EC 4.2.1.9). Genes: ilvD (F3K02_08630, A0A7Y8KWC3)
  (2R)-2,3-dihydroxy-3-methylbutanoate = 3-methyl-2-oxobutanoate + H2O [RHEA:24809]
  (2R,3R)-2,3-dihydroxy-3-methylpentanoate = (S)-3-methyl-2-oxopentanoate + H2O [RHEA:27694]
Step 3 of 4: dihydroxy-acid dehydratase (EC 4.2.1.9). Genes: ilvD (F3K02_08635, A0A7Y8KXH9)
  (2R,3R)-2,3-dihydroxy-3-methylpentanoate = (S)-3-methyl-2-oxopentanoate + H2O [RHEA:27694]
  (2R)-2,3-dihydroxy-3-methylbutanoate = 3-methyl-2-oxobutanoate + H2O [RHEA:24809]
Step 4 of 4: branched-chain-amino-acid transaminase (EC 2.6.1.42). Genes: ilvE (F3K02_17405, A0A7Y8GY44)
  L-isoleucine + 2-oxoglutarate = (S)-3-methyl-2-oxopentanoate + L-glutamate [RHEA:24801]
  L-valine + 2-oxoglutarate = 3-methyl-2-oxobutanoate + L-glutamate [RHEA:24813]
  L-leucine + 2-oxoglutarate = 4-methyl-2-oxopentanoate + L-glutamate [RHEA:18321]

Pathway: L-isoleucine biosynthesis (amino-acid biosynthesis) in Hydrogenophaga aromaticivorans.
